Non-phosphorylated Entner-Doudoroff pathway in Asticcacaulis excentricus CB 48 CS 48

Genome GCF_000175215.2 (Alphaproteobacteria); 6 of 11 orthologous groups present.

- Gdh, Glucose 1-dehydrogenase (COG1063; EC 1.1.1.47): ASTEX_RS16995 (WP_013480866.1, 336 aa), ASTEX_RS18315 (WP_013481125.1, 392 aa)
  (1) D-glucose + NADP(+) = D-glucono-1,5-lactone + NADPH + H(+). (2) D-glucose + NAD(+) = D-glucono-1,5-lactone + NADH + H(+)
- Gnl, Gluconolactonase (COG3386; EC 3.1.1.17): ASTEX_RS05335 (WP_013478587.1, 288 aa), ASTEX_RS06375 (WP_013478789.1, 315 aa), ASTEX_RS09490 (WP_013479403.1, 299 aa), ASTEX_RS09570 (WP_013479421.1, 303 aa)
  D-glucono-1,5-lactone + H2O = D-gluconate + H(+)
- GntF, Gluconate kinase (COG1070; EC 2.7.1.12): ASTEX_RS10765 (WP_013479654.1, 506 aa)
  D-gluconate + ATP = 6-phospho-D-gluconate + ADP + H(+)
- Gad, Gluconate dehydratase (COG4948; EC 4.2.1.39): ASTEX_RS03985 (WP_013478324.1, 319 aa), ASTEX_RS10600 (WP_013479622.1, 398 aa), ASTEX_RS16595 (WP_013480789.1, 402 aa), ASTEX_RS18250 (WP_013481112.1, 383 aa)
  D-gluconate = 2-dehydro-3-deoxy-D-gluconate + H2O
- CutA, Glyceraldehyde dehydrogenase large chain (COG1529; EC 1.2.99.8): ASTEX_RS16295 (WP_013480736.1, 726 aa)
  D-glyceraldehyde + A + H2O = (R)-glycerate + AH2 + H(+)
- CutC, Glyceraldehyde dehydrogenase small chain (COG2080; EC 1.2.99.8): ASTEX_RS16300 (WP_013480737.1, 157 aa)
  D-glyceraldehyde + A + H2O = (R)-glycerate + AH2 + H(+)
Not found in this genome: Gld (COG2303), GntK (COG3265), CutB (COG1319), GckA (COG2379), GarK (COG1929)
